MapMan bin: Protein homeostasis > ubiquitin-proteasome system > ubiquitin-fold protein conjugation > ubiquitin conjugation (ubiquitylation) > ubiquitin-ligase E3 activities > HECT-type E3 ligase activities > monomeric E3 ubiquitin ligase (HECT)
Species: Malus domestica
Database: MapMan bin assignment (PLAZA 5.0)
Identifier: 19.2.2.1.4.1.1
Parent bin: Protein homeostasis > ubiquitin-proteasome system > ubiquitin-fold protein conjugation > ubiquitin conjugation (ubiquitylation) > ubiquitin-ligase E3 activities > HECT-type E3 ligase activities

Genes assigned to this bin (16):
MD00G1173700, MD00G1173800, MD03G1027100, MD04G1104600, MD05G1120900, MD05G1358400, MD08G1203000, MD10G1095300, MD10G1332500, MD11G1031000, MD12G1101300, MD12G1124500, MD13G1148100, MD14G1095600, MD15G1388600, MD16G1148200
